Organism: Micromonospora palomenae. Proteins placed by automatic annotation (unreviewed entries).

Member: anhydro-N-acetylmuramic acid kinase (EC 2.7.1.170). Genes: anmK (FHX75_14146, A0A561VJM1)
  1,6-anhydro-N-acetyl-beta-muramate + ATP + H2O = N-acetyl-D-muramate 6-phosphate + ADP + H(+) [RHEA:24952]

Pathway: peptidoglycan recycling (cell wall biogenesis) in Micromonospora palomenae.
